L-glutamate degradation IV

Organism: Zea mays P39
Source: MaizeGDB_E2P2_P39 E2P2 pathway table (computationally predicted pathway/genome database)

Reactions in order:
1. L-glutamate + H+ => 4-aminobutanoate + CO2 (EC 4.1.1.15; GLUTDECARBOX-RXN)
   enzyme: glutamate decarboxylase, encoded by Zm00040ab039860, Zm00040ab058800, Zm00040ab087190, Zm00040ab087250, Zm00040ab424260
2. 4-aminobutanoate + 2-oxoglutarate => succinate semialdehyde + L-glutamate (EC 2.6.1.19; GABATRANSAM-RXN)
   enzyme: 4-aminobutyrate--2-oxoglutarate transaminase, encoded by Zm00040ab075400, Zm00040ab182370, Zm00040ab206050, Zm00040ab327690, Zm00040ab360830, Zm00040ab361500, Zm00040ab409470, Zm00040ab458800
3. H+ + NADPH + succinate semialdehyde => NADP+ + 4-hydroxybutanoate (EC 1.1.1; RXN-11002)
   no enzyme is linked to this step in the database
4. 4-aminobutanoate + pyruvate => succinate semialdehyde + L-alanine (EC 2.6.1.96; RXN-6902)
   enzyme: 4-aminobutyrate--pyruvate transaminase, encoded by Zm00040ab075400, Zm00040ab182370, Zm00040ab206050, Zm00040ab327690, Zm00040ab360830, Zm00040ab361500, Zm00040ab409470, Zm00040ab458800
   follows step 1
5. succinate semialdehyde + H2O + NAD+ => succinate + NADH + 2 H+ (EC 1.2.1.24; SUCCINATE-SEMIALDEHYDE-DEHYDROGENASE-RXN)
   enzyme: succinate-semialdehyde dehydrogenase (NAD(+)), encoded by Zm00040ab194730, Zm00040ab221230, Zm00040ab248710
   follows step 2

Genes (16): Zm00040ab039860, Zm00040ab058800, Zm00040ab087190, Zm00040ab087250, Zm00040ab424260, Zm00040ab075400, Zm00040ab182370, Zm00040ab206050, Zm00040ab327690, Zm00040ab360830, Zm00040ab361500, Zm00040ab409470, Zm00040ab458800, Zm00040ab194730, Zm00040ab221230, Zm00040ab248710

Identifier: PWY-4321
Synonyms: GABA shunt; 4-aminobutyrate shunt; γ-aminobutyrate shunt
Pathway class: L-glutamate Degradation
Evidence in the reference record: computational

Summary (from the reference record of this pathway):
4-aminobutanoate (GABA) is the major inhibitory neurotransmitter in the mammalian brain. Recent findings suggest that GABA has a role as a signal molecule in plants as well [PMID 15003233]. In both animals and plants GABA is produced by the cytosolic enzyme glutamate decarboxylase. GABA is degraded to succinate by the enzymes γ-aminobutyrate transaminase and NAD-dependent succinate semialdehyde dehydrogenase. The transamination of (GABA) with 2-oxoglutarate to form succinate semialdehyde was first discovered in mammalian brain [PMID 13044808]. The action of these three enzymes combined defines a short pathway known as the GABA shunt, since it channels glutamate into the the TCA cycle I (prokaryotic) bypassing two steps of that cycle. This eukaryotic pathway starts at the cytosol, where GABA is formed from glutamate. GABA then enters the mytochondrion, where the other two enzymes operate [PMID 15003233]. An alternative route of converting succinic semialdehyde is via the cytosolic enzyme γ-hydroxybutyrate dehydrogenase. The role of the alternative product 4-hydroxybutyrate in plants is unclear. While mammals only have 2-oxoglutarate-dependent GABA-transaminase (see GABA shunt), both 2-oxoglutarate-dependent and pyruvate-dependent GABA-transaminase activities have been detected in crude plant extracts. The physiological roles and significance of this pathway include: 1) Assimilates carbons from glutamate to succinate which then enters the TCA cycle and thus functions as part of the mechanism plants use to maintain the carbon-nitrogen balance; 2) Protects plants from oxidative stress by providing the mitochondrial respiratory chain with NADH and succinate, generated in the succinic semialdehyde dehydrogenase reaction; 3) Glutamate decarboxylase (GAD) is activated by acidic pH, and that the reaction catalyzed by GAD removes protons suggesting the pathway may also regulate the cytosolic pH balance; 4) The intermediate metabolite γ-aminobutyrate (GABA) is speculated to function as a nitrogen storage form, a deterrent of plant pathogen, an osmo-regulator, and a plant signal molecule involved in pollen tube growth. For a comprehensive review see [PMID 15003233].
